Peptidyl-diphthamide biosynthesis in Vespula pensylvanica

Class: Protein modification. Proteins placed by automatic annotation (unreviewed entries).

Member: diphthine--ammonia ligase (EC 6.3.1.14). Genes: H0235_003279 (A0A834PBU0)
  diphthine-[translation elongation factor 2] + NH4(+) + ATP = diphthamide-[translation elongation factor 2] + AMP + diphosphate + H(+) [RHEA:19753]
Member: 2-(3-amino-3-carboxypropyl)histidine synthase (EC 2.5.1.108). Genes: H0235_015570 (A0A834K3Z8)
  L-histidyl-[translation elongation factor 2] + S-adenosyl-L-methionine = 2-[(3S)-amino-3-carboxypropyl]-L-histidyl-[translation elongation factor 2] + S-methyl-5'-thioadenosine + H(+) [RHEA:36783]
Member: diphthine methyl ester synthase (EC 2.1.1.314). Genes: H0235_003446 (A0A834PC14)
  2-[(3S)-amino-3-carboxypropyl]-L-histidyl-[translation elongation factor 2] + 4 S-adenosyl-L-methionine = diphthine methyl ester-[translation elongation factor 2] + 4 S-adenosyl-L-homocysteine + 3 H(+) [RHEA:42652]
Other members. Genes: H0235_014236 (A0A834NIT2)
